Phospholipid metabolism in Paenibacillus bovis

Class: Lipid metabolism. Proteins placed by automatic annotation (unreviewed entries).

Member: acyl phosphate:glycerol-3-phosphate acyltransferase (EC 2.3.1.275). Genes: plsY (AR543_16595, A0A172ZIK0)
  an acyl phosphate + sn-glycerol 3-phosphate = a 1-acyl-sn-glycero-3-phosphate + phosphate [RHEA:34075]
Member: phosphate acyltransferase (EC 2.3.1.274). Genes: plsX (AR543_11010, A0A172ZH58)
  a fatty acyl-[ACP] + phosphate = an acyl phosphate + holo-[ACP] [RHEA:42292]
